# Pentose and glucuronate interconversions - Psychromonas ingrahamii
KEGG pathway pin00040
Organism: Psychromonas ingrahamii (Prokaryotes > Bacteria > other Gammaproteobacteria > Psychromonas)
Derived from the reference map by orthology, which does not show that the pathway is active here.
Class: Metabolism > Carbohydrate metabolism

Glucuronate degradation, glucuronate => pyruvate + glyceraldehyde-3P (module M00061, complete in this genome):
(1) D-Glucuronate <=> D-Fructuronate (R01482, EC 5.3.1.12). Catalysed by glucuronate isomerase: Ping_0131.
(2) D-Fructuronate <=> D-Mannonate. D-Mannonate + NAD+ <=> D-Fructuronate + NADH + H+ (R02454, EC 1.1.1.57). Catalysed by fructuronate reductase: Ping_0132.
(3) D-Mannonate <=> 2-Dehydro-3-deoxy-D-gluconate. D-Mannonate <=> 2-Dehydro-3-deoxy-D-gluconate + H2O (R05606, EC 4.2.1.8). Catalysed by mannonate dehydratase: Ping_0136.
(4) 2-Dehydro-3-deoxy-D-gluconate <=> 2-Dehydro-3-deoxy-6-phospho-D-gluconate. ATP + 2-Dehydro-3-deoxy-D-gluconate <=> ADP + 2-Dehydro-3-deoxy-6-phospho-D-gluconate (R01541, EC 2.7.1.45). Catalysed by 2-dehydro-3-deoxygluconokinase: Ping_0130.
(5) 2-Dehydro-3-deoxy-6-phospho-D-gluconate <=> Pyruvate + D-Glyceraldehyde 3-phosphate. 2-Dehydro-3-deoxy-6-phospho-D-gluconate <=> D-Glyceraldehyde 3-phosphate + Pyruvate (R05605, EC 4.1.2.14). Catalysed by 2-dehydro-3-deoxyphosphogluconate aldolase / (4S)-4-hydroxy-2-oxoglutarate aldolase: Ping_0129, Ping_2930.

Further reactions:
D-Xylulose <=> D-Xylulose 5-phosphate. ATP + D-Xylulose <=> ADP + D-Xylulose 5-phosphate (R01639, EC 2.7.1.17). Catalysed by xylulokinase: Ping_0224.
D-Glucose 1-phosphate => UDP-glucose. UTP + D-Glucose 1-phosphate <=> Diphosphate + UDP-glucose (R00289, EC 2.7.7.9). Catalysed by UTP--glucose-1-phosphate uridylyltransferase: Ping_1064.
D-Galacturonate <=> D-Tagaturonate (R01983, EC 5.3.1.12). Catalysed by glucuronate isomerase: Ping_0131.
2,5-Dioxopentanoate => 2-Oxoglutarate. 2,5-Dioxopentanoate + NAD+ + H2O <=> 2-Oxoglutarate + NADH + H+ (R11768, EC 1.2.1.-). Catalysed by alpha-ketoglutaric semialdehyde dehydrogenase: Ping_2128.
D-Ribulose 5-phosphate <=> D-Xylulose 5-phosphate (R01529, EC 5.1.3.1). Catalysed by ribulose-phosphate 3-epimerase: Ping_0167.

Modules complete in this genome:
Glucuronate degradation, glucuronate => pyruvate + glyceraldehyde-3P (M00061)
